CTP biosynthesis via de novo pathway in Sporolactobacillus inulinus CASD

Class: Pyrimidine metabolism. Proteins placed by automatic annotation (unreviewed entries).

Sub-pathway: UDP from UMP (UMPK route)
Step 1 of 1: UMP kinase (EC 2.7.4.22). Genes: pyrH (SINU_04405, A0A0U1QQP1)
  UMP + ATP = UDP + ADP [RHEA:24400]

Sub-pathway: CTP from UDP
Step 2 of 2: CTP synthase (glutamine hydrolyzing) (EC 6.3.4.2). Genes: pyrG (SINU_08455, A0A0U1QNH9)
  UTP + L-glutamine + ATP + H2O = CTP + L-glutamate + ADP + phosphate + 2 H(+) [RHEA:26426]
  L-glutamine + H2O = L-glutamate + NH4(+) [RHEA:15889]
  UTP + NH4(+) + ATP = CTP + ADP + phosphate + 2 H(+) [RHEA:16597]
